Pathway: Pinene, camphor and geraniol degradation - Cellulosimicrobium sp. TH-20
KEGG pathway cet00907
Organism: Cellulosimicrobium sp. TH-20 (Prokaryotes > Bacteria > Actinomycetota > Cellulosimicrobium)
The steps and any description are KEGG's general ones. This genome's genes are matched to them by orthology.
Class: Metabolism > Metabolism of terpenoids and polyketides

[Reactions]
  7-Methyl-3-oxo-6-octenoyl-CoA => 5-Methylhex-4-enoyl-CoA. 7-Methyl-3-oxo-6-octenoyl-CoA + CoA <=> 5-Methylhex-4-enoyl-CoA + Acetyl-CoA (R08091, EC 2.3.1.16). Catalysed by acetyl-CoA acyltransferase: B8281_13845.
  5-Methyl-3-oxo-4-hexenoyl-CoA => 3-Methylcrotonyl-CoA. 5-Methyl-3-oxo-4-hexenoyl-CoA + CoA <=> 3-Methylcrotonyl-CoA + Acetyl-CoA (R08095, EC 2.3.1.16). Catalysed by acetyl-CoA acyltransferase: B8281_13845.
